One subsystem of Path2Models BMID000000140432, a genome-scale metabolic model of Geobacillus kaustophilus (strain HTA426): 18 reactions and 24 genes.
The model assigns no subsystems; reactions are grouped by the KEGG pathway of their KEGG reaction, so a group may be only a fragment of its pathway. Arrows are two-way because the pipeline did not curate directions.

1. Acetyl-CoA:acetyl-CoA C-acetyltransferase, EC 2.3.1.16, 2.3.1.9
   CoA + acetoacetyl-CoA(4-) ⇌ 2 acetyl-CoA(4-)  (intracellular)
   Genes: GK1658 or GK3397

2. 1-Deoxy-D-xylulose-5-phosphate pyruvate-lyase (carboxylating), EC 2.2.1.7
   H(+) + pyruvate + D-glyceraldehyde 3-phosphate ⇌ CO(2) + 1-deoxy-D-xylulose 5-phosphate(2-)  (intracellular)
   Genes: GK2392 or MetaCyc_GJO7_2487_MONOMER

3. 1-Deoxy-D-xylulose-5-phosphate isomeroreductase, EC 1.1.1.267
   H(+) + NADPH + 1-deoxy-D-xylulose 5-phosphate(2-) ⇌ 2-C-methyl-D-erythritol 4-phosphate(2-) + NADP(+)  (intracellular)
   Genes: GK1255 or MetaCyc_GJO7_1330_MONOMER

4. CTP: 2-C-Methyl-D-erythritol 4-phosphate cytidylyltransferase, EC 2.7.7.60
   H(+) + diphosphate(3-) + 4-CDP-2-C-methyl-D-erythritol(2-) ⇌ H(+) + 2-C-methyl-D-erythritol 4-phosphate(2-) + CTP(3-)  (intracellular)
   Genes: GK0081 or MetaCyc_GJO7_105_MONOMER

5. dimethyallyl diphosphate:NADP+ oxidoreductase, EC 1.17.1.2
   Dimethylallyl diphosphate + H2O + NADP(+) ⇌ H(+) + NADPH + 1-hydroxy-2-methyl-2-(E)-butenyl 4-diphosphate  (intracellular)
   Genes: GK2477 or MetaCyc_GJO7_2572_MONOMER

6. (E)-4-hydroxy-3-methylbut-2-en-1-yl-diphosphate:oxidized ferredoxin oxidoreductase (hydrating), EC 1.17.7.1
   H(+) + 2-C-methyl-D-erythritol 2,4-cyclic diphosphate(2-) + 2 reduced ferredoxin ⇌ 2 oxidized ferredoxin + H2O + 1-hydroxy-2-methyl-2-(E)-butenyl 4-diphosphate  (intracellular)
   Genes: GK2466 or MetaCyc_GJO7_2561_MONOMER

7. R08210, EC 1.17.1.2
   Dimethylallyl diphosphate + H2O + NAD(+) ⇌ H(+) + NADH(2-) + 1-hydroxy-2-methyl-2-(E)-butenyl 4-diphosphate  (intracellular)
   Genes: GK2477

8. isopentenyl-diphosphate:NAD(P)+ oxidoreductase, EC 1.17.1.2
   H2O + NADP(+) + Isopentenyl diphosphate ⇌ H(+) + NADPH + 1-hydroxy-2-methyl-2-(E)-butenyl 4-diphosphate  (intracellular)
   Genes: GK2477 or MetaCyc_GJO7_2572_MONOMER

9. isopentenyl-diphosphate:NAD+ oxidoreductase, EC 1.17.1.2
   H2O + NAD(+) + Isopentenyl diphosphate ⇌ H(+) + NADH(2-) + 1-hydroxy-2-methyl-2-(E)-butenyl 4-diphosphate  (intracellular)
   Genes: GK2477

10. 2-trans,6-trans-farnesol:NADP+ 1-oxidoreductase, EC 1.1.1.216
   H(+) + (2E,6E)-farnesal + NADPH ⇌ (2E,6E)-farnesol + NADP(+)  (intracellular)

11. ATP:4-(Cytidine 5'-diphospho)-2-C-methyl-D-erythritol 2-phosphotransferase, EC 2.7.1.148
   H(+) + 4-CDP-2-C-methyl-D-erythritol 2-phosphate + ADP ⇌ 4-CDP-2-C-methyl-D-erythritol(2-) + ATP  (intracellular)
   Genes: GK0039 or MetaCyc_GJO7_49_MONOMER

12. 2-Phospho-4-(cytidine 5'-diphospho)-2-C-methyl-D-erythritol CMP-lyase (cyclizing), EC 4.6.1.12
   4-CDP-2-C-methyl-D-erythritol 2-phosphate ⇌ 2-C-methyl-D-erythritol 2,4-cyclic diphosphate(2-) + CMP  (intracellular)
   Genes: GK0082 or MetaCyc_GJO7_106_MONOMER

13. Isopentenyl-diphosphate delta3-delta2-isomerase, EC 5.3.3.2
   Dimethylallyl diphosphate ⇌ Isopentenyl diphosphate  (intracellular)

14. GPPSYN-RXN, EC 2.5.1.1, 2.5.1.10, 2.5.1.29
   Dimethylallyl diphosphate + Isopentenyl diphosphate ⇌ Geranyl diphosphate + diphosphate(3-)  (intracellular)
   Genes: GK2393

15. Geranyl-diphosphate:isopentenyl-diphosphate geranyltrans-transferase, EC 2.5.1.1, 2.5.1.10, 2.5.1.29
   Geranyl diphosphate + Isopentenyl diphosphate ⇌ diphosphate(3-) + Farnesyl diphosphate  (intracellular)
   Genes: GK2393 or MetaCyc_GJO7_2488_MONOMER

16. (2E,6E)-farnesyl-diphosphate:isopentenyl-diphosphate cistransferase (adding 8 isopentenyl units), EC 2.5.1.31
   Farnesyl diphosphate + 8 Isopentenyl diphosphate ⇌ 8 diphosphate(3-) + Undecaprenyl diphosphate  (intracellular)
   Genes: GK1253 or MetaCyc_GJO7_1328_MONOMER

17. trans,trans-Farnesyl-diphosphate:isopentenyl-diphosphate farnesyltranstransferase, EC 2.5.1.29
   Farnesyl diphosphate + Isopentenyl diphosphate ⇌ diphosphate(3-) + Geranylgeranyl diphosphate  (intracellular)
   Genes: GK2393

18. (2E,6E)-farnesyl-diphosphate:isopentenyl-diphosphate farnesyltranstransferase (adding 4 isopentenyl units), EC 2.5.1.30
   Farnesyl diphosphate + 4 Isopentenyl diphosphate ⇌ 4 diphosphate(3-) + all-trans-Heptaprenyl diphosphate  (intracellular)
   Genes: GK2210 or GK2212 or MetaCyc_GJO7_2305_MONOMER or MetaCyc_GJO7_2307_MONOMER

Subsystem: Terpenoid backbone biosynthesis